Organism: Spirodela polyrhiza
Source: MapMan bin assignment (MapMan store resource 545)

Genes assigned to this bin (5):
spipo24g0021700, spipo3g0073000, spipo13g0030100, spipo9g0007100, spipo9g0067400

MapMan bin: Cytoskeleton organisation > microtubular network > Kinesin microtubule-based motor protein activities > motor protein (Kinesin-12)
Identifier: 20.1.3.10
Parent bin: Cytoskeleton organisation > microtubular network > Kinesin microtubule-based motor protein activities
